MapMan bin: Cell cycle organisation > mitosis and meiosis > meiotic recombination > DNA strand exchange > HOP2-MND1 presynaptic filament stabilization complex > component HOP2
Species: Digitaria exilis
Database: MapMan bin assignment (PLAZA 5.0)
Identifier: 13.3.5.4.5.2
Parent bin: Cell cycle organisation > mitosis and meiosis > meiotic recombination > DNA strand exchange > HOP2-MND1 presynaptic filament stabilization complex

Genes assigned to this bin (2):
- Dexi9A01G0011580
- Dexi9B01G0016730
